L-proline degradation into L-glutamate in Empedobacter brevis NBRC 14943 = ATCC 43319

Class: Amino-acid degradation. Proteins placed by automatic annotation (unreviewed entries).

Sub-pathway: L-glutamate from L-proline
Step 2 of 2: L-glutamate gamma-semialdehyde dehydrogenase (EC 1.2.1.88). Genes: pruA (EB1_29300, A0A511NK01)
  L-glutamate 5-semialdehyde + NAD(+) + H2O = L-glutamate + NADH + 2 H(+) [RHEA:30235]
